A KEGG organism pathway
Organism: Drosophila willistoni (Eukaryotes > Animals > Insects > Diptera)
Projected from a reference pathway through KEGG orthologs, so not all of it need apply to this organism.

[Interactions and regulation (reference wiring, genes placed by orthology)]
aos inhibits Egfr.
Egfr activates drk.
6638633 [RHO] acts indirectly on Egfr.
Sos binds drk.
Ras85D binds drk.
Ras85D activates 6648391 [BRAF].
6648391 [BRAF] phosphorylates Dsor1.
Dsor1 phosphorylates rl.
rl phosphorylates pnt.
rl inhibits aop and Cf2.
pnt inhibits br.
6642195 [BRU] represses expression of 6651799 [GRK].
6651799 [GRK] changes state to 6651799 [GRK].
6651799 [GRK] activates Egfr.
The complex of spir + capu activates 6648820 [K10]/6653259 [K10].
6648820 [K10]/6653259 [K10] acts indirectly on sqd.
orb2/orb induces expression of 6651799 [GRK].

[Genes]
Egfr (6637989): epidermal growth factor receptor isoform X2 [K04361; EC 2.7.10.1]
drk (6637889): growth factor receptor-bound protein 2 [K04364]
Sos (6644072): protein son of sevenless isoform X2 [K03099]
Ras85D (6650000): ras-like protein 1 [K07827]
6648391: raf homolog serine/threonine-protein kinase Raf isoform X1 [K04365; EC 2.7.11.1]
Dsor1 (6648268): dual specificity mitogen-activated protein kinase kinase dSOR1 isoform X1 [K04368; EC 2.7.12.2]
rl (6652698): mitogen-activated protein kinase ERK-A [K04371; EC 2.7.11.24]
aop (6641914): ets DNA-binding protein pokkuri [K03211]
Cf2 (6644013): chorion transcription factor Cf2 isoform X1 [K02215]
6638633: protein rhomboid [K23461; EC 3.4.21.105]
pnt (6648163): ETS-like protein pointed isoform X3 [K02678]
br (6652887): broad-complex core protein isoforms 1/2/3/4/5 isoform X1 [K02174]
aos (6638971): protein giant-lens [K02104]
N (6653066): neurogenic locus Notch protein [K02599]
6651799: protein gurken [K02447]
6641234: beta-1,4-mannosyltransferase egh [K02359; EC 2.4.1.-]
6653050: beta-1,3-galactosyltransferase brn [K02175; EC 2.4.1.62, 2.4.1.-]
enc (6645838): protein encore isoform X1 [K02360]
orb2 (124459667): translational regulator orb2 [K02602]
orb (6647564): cytoplasmic polyadenylation element-binding protein isoform X1 [K02602]
piwi (6641979): protein piwi [K02156]
6641982: protein aubergine [K02156]
6641983: protein aubergine [K02156]
sqd (6650140): RNA-binding protein squid isoform X1 [K03102]
6642195: CUGBP Elav-like family member 1 isoform X1 [K02177]
6648820: DNA-binding protein K10 [K02524]
6653259: DNA-binding protein K10 [K02524]
capu (6641767): protein cappuccino isoform X5 [K02184]
spir (6643735): protein spire isoform X2 [K02098]

This pathway is Dorso-ventral axis formation - Drosophila willistoni.
KEGG pathway dwi04320
Class: Organismal Systems > Development and regeneration
